Gut microbiome atlas model msp_0365: Nicotinate and nicotinamide metabolism
Organism: unclassified Lachnospiraceae (metagenomic species pangenome msp_0365)
18 reactions.
The model file names no subsystems; reactions are grouped by the subsystem or pathway that their identifiers have in BiGG, VMH, KEGG or MetaCyc, so a group may be only a fragment of its pathway.

- H2O + NAD -> AMP + Nicotinamide ribonucleotide in the cytosol. NAD+ phosphohydrolase (EC 3.6.1.22, 3.6.1.9), no gene assigned.
- ATP + Nicotinamide ribonucleotide <-> NAD + PPi in the cytosol. ATP:nicotinamide-nucleotide adenylyltransferase (EC 2.7.7.1, 2.7.7.18), no gene assigned.
- H2O + Nicotinamide ribonucleotide -> NH3 + Nicotinate ribonucleotide in the cytosol. Nicotinamide-D-ribonucleotide amidohydrolase (EC 3.5.1.42), no gene assigned.
- PPi + Nicotinate ribonucleotide <-> H+ + PRPP + Niacin in the cytosol. Nicotinate D-ribonucleotide:pyrophosphate phosphoribosyltransferase (EC 2.4.2.11), no gene assigned.
- CO2 + PPi + Nicotinate ribonucleotide <-> 2 H+ + PRPP + Quinolinate in the cytosol. Nicotinate-nucleotide:pyrophosphate phosphoribosyltransferase (EC 2.4.2.19), no gene assigned.
- Phosphate + Nicotinate D-ribonucleoside <-> Niacin + Ribose 1-phosphate in the cytosol. Nicotinate D-ribonucleoside:orthophosphate ribosyltransferase (EC 2.4.2.1), no gene assigned.
- Phosphate + N-Ribosylnicotinamide <-> Nicotinamide + Ribose 1-phosphate in the cytosol. N-Ribosylnicotinamide:orthophosphate ribosyltransferase (EC 2.4.2.1), no gene assigned.
- H2O + Nicotinamide -> NH3 + Niacin in the cytosol. Nicotinamide amidohydrolase (EC 3.5.1.19), no gene assigned.
- ATP + Nicotinate ribonucleotide <-> PPi + Deamido-NAD in the cytosol. ATP:nicotinamide-nucleotide adenylyltransferase (EC 2.7.7.1, 2.7.7.18), no gene assigned.
- H2O + ATP + L-Glutamine + Deamido-NAD -> NAD + PPi + AMP + L-Glutamate in the cytosol. Deamido-NAD+:L-glutamine amido-ligase (AMP-forming) (EC 6.3.5.1), no gene assigned.
- H2O + Deamido-NAD -> AMP + Nicotinate ribonucleotide in the cytosol. Deamino-NAD+ nucleotidohydrolase (EC 3.6.1.9, 3.6.1.22), no gene assigned.
- H2O + Nicotinate ribonucleotide -> Phosphate + H+ + Nicotinate D-ribonucleoside in the cytosol. Nicotinate D-ribonucleotide phosphohydrolase (EC 3.1.3.5), no gene assigned.
- H2O + Nicotinamide ribonucleotide -> Phosphate + H+ + N-Ribosylnicotinamide in the cytosol. Nicotinamide ribonucleotide phosphohydrolase (EC 3.1.3.5), no gene assigned.
- H2O + N-Ribosylnicotinamide -> H+ + D-Ribose + Nicotinamide in the cytosol. N-Ribosylnicotinamide ribohydrolase (EC 3.2.2.1), no gene assigned.
- ATP + NAD -> NADP + ADP in the cytosol. ATP:NAD+ 2'-phosphotransferase (EC 2.7.1.23), no gene assigned.
- O2 + L-Aspartate -> H2O2 + H+ + Iminoaspartate in the cytosol. L-aspartate oxidase (EC 1.4.3.16), no gene assigned.
- Glycerone-phosphate + Iminoaspartate -> 2 H2O + Phosphate + H+ + Quinolinate in the cytosol. quinolinate synthase (EC 2.5.1.72), no gene assigned.
- 2,3-Dimethylmalate <-> H2O + Dimethylmaleic acid in the cytosol. 2,3-Dimethylmalate hydro-lyase (EC 4.2.1.85), no gene assigned.